# Protein homeostasis > proteolysis > serine-type peptidase activities > chloroplast Clp-type protease complex > plant-specific stabilizing component ClpT

Organism: Zea mays
Source: MapMan bin assignment (MapMan store resource 537)

Genes assigned to this bin (2):
- LOC100281862 (ATP-dependent Clp protease ATP-binding subunit clpA)
- LOC100274511 (uncharacterized LOC100274511)

Identifier: 19.4.2.9.3
Parent bin: Protein homeostasis > proteolysis > serine-type peptidase activities > chloroplast Clp-type protease complex
